superpathway of pyrimidine deoxyribonucleotides de novo biosynthesis (E. coli)

Organism: Camellia sinensis
Source: TeaCyc enzyme list, placed on PMN pathways by enzyme name (computationally predicted pathway/genome database)

Reaction steps:
[pyrimidine deoxyribonucleotides de novo biosynthesis II]
1. formate + CTP + H+ => dCTP + CO2 + H2O (EC 1.1.98.6; RXN0-723)
   no enzyme is linked to this step in the database
2. H+ + H2O + dCTP => ammonium + dUTP (EC 3.5.4.13; DCTP-DEAM-RXN)
   no enzyme is linked to this step in the database
3. formate + UTP + H+ => dUTP + CO2 + H2O (EC 1.1.98.6; RXN0-724)
   no enzyme is linked to this step in the database
4. dUTP + H2O => H+ + dUMP + diphosphate (EC 3.6.1.23, 3.6.1.9; DUTP-PYROP-RXN)
   enzyme: dUTP diphosphatase, encoded by CSS0008160
   follows step 2
5. a 5,10-methylenetetrahydrofolate + dUMP => dTMP + a 7,8-dihydrofolate (EC 2.1.1.45; THYMIDYLATESYN-RXN)
   enzyme: thymidylate synthase, encoded by CSS0025718, CSS0026357, CSS0009237, CSS0034089
6. ATP + dTMP => ADP + dTDP (EC 2.7.4.12, 2.7.4.13, 2.7.4.9; DTMPKI-RXN)
   enzyme: dTMP kinase, encoded by CSS0023274, CSS0002226, CSS0025632, CSS0006967, CSS0027983, CSS0030890, CSS0031931, CSS0032491
7. ATP + dTDP => ADP + dTTP (EC 2.7.4.6; DTDPKIN-RXN)
   no enzyme is linked to this step in the database
8. CDP + a reduced NrdH glutaredoxin-like protein => dCDP + an oxidized NrdH glutaredoxin-like protein + H2O (EC 1.17.4.1; RIBONUCLEOSIDE-DIP-REDUCTII-RXN)
   no enzyme is linked to this step in the database
   follows step 12
9. UDP + a reduced NrdH glutaredoxin-like protein => dUDP + an oxidized NrdH glutaredoxin-like protein + H2O (EC 1.17.4.1; RXN0-722)
   no enzyme is linked to this step in the database
[pyrimidine deoxyribonucleotides de novo biosynthesis I]
10. UDP + a reduced thioredoxin => dUDP + an oxidized thioredoxin + H2O (EC 1.17.4.1; UDPREDUCT-RXN)
   enzyme: ribonucleoside-diphosphate reductase, encoded by CSS0000553, CSS0002003, CSS0025256, CSS0025674, CSS0025758, CSS0025980, CSS0026006, CSS0006254, CSS0006594, CSS0009289, CSS0029381, CSS0012389, CSS0031452, CSS0032073, CSS0033966, CSS0040247
11. ATP + dUDP => ADP + dUTP (EC 2.7.4.6; DUDPKIN-RXN)
   no enzyme is linked to this step in the database
12. H2O + CTP => H+ + phosphate + CDP (EC 3.6.1.15; RXN-12195)
   no enzyme is linked to this step in the database
13. CDP + a reduced thioredoxin => dCDP + an oxidized thioredoxin + H2O (EC 1.17.4.1; CDPREDUCT-RXN)
   enzyme: ribonucleoside-diphosphate reductase, encoded by CSS0000553, CSS0002003, CSS0025256, CSS0025674, CSS0025758, CSS0025980, CSS0026006, CSS0006254, CSS0006594, CSS0009289, CSS0029381, CSS0012389, CSS0031452, CSS0032073, CSS0033966, CSS0040247
14. ATP + dCDP => ADP + dCTP (EC 2.7.4.6; DCDPKIN-RXN)
   no enzyme is linked to this step in the database

Genes (29): CSS0008160, CSS0025718, CSS0026357, CSS0009237, CSS0034089, CSS0023274, CSS0002226, CSS0025632, CSS0006967, CSS0027983, CSS0030890, CSS0031931, CSS0032491, CSS0000553, CSS0002003, CSS0025256, CSS0025674, CSS0025758, CSS0025980, CSS0026006, CSS0006254, CSS0006594, CSS0009289, CSS0029381, CSS0012389, CSS0031452, CSS0032073, CSS0033966, CSS0040247

Identifier: PWY0-166
Pathway class: Pyrimidine Deoxyribonucleotide De Novo Biosynthesis
Sub-pathways: pyrimidine deoxyribonucleotides de novo biosynthesis II; pyrimidine deoxyribonucleotides de novo biosynthesis I
Evidence in the reference record: experimental

Summary (from the reference record of this pathway):
General background: The de novo biosynthesis of pyrimidine deoxyribonucleotides concerns the conversion and interconversion of the pyrimidine ribonucleotides, i.e. UDP and CDP (compare pyrimidine ribonucleotides interconversion) to their various deoxy derivatives. Pyrimidine deoxyribonucleotides are building stones of the DNA and are involved in many other cellular processes considered of vital importance for plant growth and development [PMID 16669783] [PMID 14977572]. About the pathway: Many of the enzymes involved in this pathway have not yet been characterized in Arabidopsis thaliana or in other plants in general. Insofar the pathway as a whole is not fully supported by the scientific literature. Some of the enzymes such as nucleoside-diphosphate kinases (NDK's) contributing to the depicted pathway may overlap functionally with other similar pathways. The AtNDK-2 participating in the modification of pyrimidine and purine nucleotides [PMID 12506203] [PMID 15465053] has been identified and characterized in Arabidopsis thaliana, however, the full biochemical scope in terms of suitable substrates and involvement in other biosyntheses still awaits further research. It has already been shown that NDK's influence phytochrome mediated growth and developmental processes [PMID 15561724], interact with mitogen-activated protein kinases (MAPKs) to mitigate environmental stress caused by reactive oxygen species (ROS) [PMID 12506203] and are involved in auxin-regulated processes [PMID 15927941]. The bi-functional dihydrofolat reductase (DHFR)/thymidylate synthase (TS) involved in the interconversion of dUMP and dTMP pyrimidines has been identified in Arabidopsis however its biochemically characterization remains to be carried out [PMID 8374616]. One of the enzymes committed to catalyze the first steps in this pathway, the interconversion of pyrimidines such as UDP and CDP to their deoxygenated form, i.e. ribonucleotide reductase (RNR - EC 1.17.4.1) has been found to form a heterodimer consisting of two R1 (large subunit) and two R2 (small subunit) components. The large subunit of RNR is encoded by a single gene in Arabidopsis [PMID 7821432] whereas the small subunit of RNR is encoded by a small gene family of three genes [PMID 16399800]. Both subunits have been isolated and characterized [PMID 17346262] and their molecular function to express ribonucleotide reductase activity demonstrated as a protein complex [PMID 10542051].
